Cationic antimicrobial peptide (CAMP) resistance - Pseudohongiella spirulinae
KEGG pathway pspi01503
Organism: Pseudohongiella spirulinae (Prokaryotes > Bacteria > other Gammaproteobacteria > Pseudohongiella)
Genes are placed on KEGG's reference pathway by orthology. The organism may not use every step.
Class: Human Diseases > Drug resistance: antimicrobial

Cationic antimicrobial peptides (CAMPs) play an important role in host defense against microbial infection and are key components of the innate immune response. These are found among all classes of life ranging from prokaryotes to humans. In addition to the natural peptides, thousands of synthetic variants have been produced. CAMPs weaken the integrity of the bacterial inner and outer membranes and subsequently kill bacterial cells. On the other hand, bacteria have developed a number of mechanisms against CAMPs. These resistance mechanisms include decreased affinity to CAMPs by substitution of anionic cell surface constituents with cationic molecules; biosynthesis and crosslinking of cell envelope components; external trapping mechanisms that bind or neutralize the CAMPs by direct secretion of proteins, or the release of CAMPs binding molecules from the host cell surface; membrane efflux pumps; and production of peptidases.

Interactions and regulation (reference wiring, genes placed by orthology):
* Key: -> activation, -| inhibition, => induced expression, =| repressed expression, --- binding, -+- dissociation, ..> indirect effect, -/- lost interaction, ... state change.
* C18G peptide -> PS2015_2143 [phoQ]
* PS2015_2143 [phoQ] -> PS2015_2144 [phoP]
* PS2015_1608 [acrA] --- PS2015_1607 [acrB]/PS2015_884 [acrB]
* the complex of PS2015_1608 [acrA] + PS2015_1607 [acrB]/PS2015_884 [acrB] --- PS2015_355 [tolC]/PS2015_65 [tolC]
* PS2015_1392 [lpxA] -> KDO2-lipid A

Genes:
* PS2015_2143: histidine kinase [K07637; EC 2.7.13.3]
* PS2015_2144: transcriptional regulator [K07660]
* PS2015_1083: chemotaxis protein CheY [K18073]
* PS2015_2604: N-acetylmuramoyl-L-alanine amidase [K01448; EC 3.5.1.28]
* PS2015_1598: Putative periplasmic serine endoprotease DegP-like [K04771; EC 3.4.21.107]
* PS2015_906: hypothetical protein [K04771; EC 3.4.21.107]
* PS2015_42: Thiol:disulfide interchange protein [K03673; EC 1.8.4.15]
* PS2015_1625: peptidylprolyl isomerase [K03767; EC 5.2.1.8]
* PS2015_2169: hypothetical protein [K03767; EC 5.2.1.8]
* PS2015_1608: RND family efflux transporter, MFP subunit [K03585]
* PS2015_1607: Acriflavin resistance protein [K18138]
* PS2015_884: Acriflavine resistance protein (Cation efflux system) [K18138]
* PS2015_355: Outer membrane efflux protein [K12340]
* PS2015_65: hypothetical protein [K12340]
* PS2015_1392: UDP-N-acetylglucosamine acyltransferase [K00677; EC 2.3.1.129]
